One subsystem of Photobacterium_phosphoreum_MAG_03_testmultiplegenomes (TheMEMOLab/SalmonMicrobialGenomeAtlas_SMGA), a genome-scale metabolic model of Photobacterium phosphoreum: 17 reactions and 17 genes.
The model file names no subsystems; reactions are grouped by the subsystem or pathway that their identifiers have in BiGG, VMH, KEGG or MetaCyc, so a group may be only a fragment of its pathway.

1. L tyrosine 2 oxoglutarate aminotransferase, EC 2.6.1.1, 2.6.1.5, 2.6.1.57
   2-Oxoglutarate + L-Tyrosine <=> L-Glutamate + 3-(4-Hydroxyphenyl)pyruvate  (cytosol)
   Genes: (Photobacterium_phosphoreum_MAG_03__testmultiplegenomes.RAST.CDS.3660 or Photobacterium_phosphoreum_MAG_03__testmultiplegenomes.RAST.CDS.2826) or Photobacterium_phosphoreum_MAG_03__testmultiplegenomes.RAST.CDS.3454

2. chorismate pyruvate lyase 4 hydroxybenzoate forming, EC 4.1.3.40
   Chorismate => Pyruvate + 4-Hydroxybenzoate  (cytosol)
   Genes: Photobacterium_phosphoreum_MAG_03__testmultiplegenomes.RAST.CDS.4924

3. all trans octaprenyl diphosphate 4 hydroxybenzoate 3 octaprenyltransferase, EC 2.5.1.-, 2.5.1.39
   4-Hydroxybenzoate + All-trans-Octaprenyl diphosphate => H+ + Diphosphate + 3-Octaprenyl-4-hydroxybenzoate  (cytosol)
   Genes: Photobacterium_phosphoreum_MAG_03__testmultiplegenomes.RAST.CDS.4923

4. 3 octaprenyl 4 hydroxybenzoate carboxy lyase, EC 4.1.1.-
   H+ + 3-Octaprenyl-4-hydroxybenzoate => CO2 + 2-Octaprenylphenol  (cytosol)
   Genes: Photobacterium_phosphoreum_MAG_03__testmultiplegenomes.RAST.CDS.2409

5. R04987, EC 1.14.13.-
   H+ + O2 + NADPH + 2-Octaprenylphenol => H2O + NADP+ + 2-Octaprenyl-6-hydroxyphenol  (cytosol)
   Genes: Photobacterium_phosphoreum_MAG_03__testmultiplegenomes.RAST.CDS.1647

6. S adenosyl L methionine 3 all trans octaprenylbenzene 1 2 diol 2 O methyltransferase, EC 2.1.1.222
   S-Adenosyl-L-methionine + 2-Octaprenyl-6-hydroxyphenol <=> H+ + S-Adenosyl-L-homocysteine + 2-Octaprenyl-6-methoxyphenol  (cytosol)
   Genes: Photobacterium_phosphoreum_MAG_03__testmultiplegenomes.RAST.CDS.3543 or Photobacterium_phosphoreum_MAG_03__testmultiplegenomes.RAST.CDS.3543

7. R04989, EC 1.14.13.-
   O2 + NADPH + 2-Octaprenyl-6-methoxyphenol => H2O + H+ + NADP+ + 2-Octaprenyl-6-methoxy-1,4-benzoquinone  (cytosol)
   Genes: Photobacterium_phosphoreum_MAG_03__testmultiplegenomes.RAST.CDS.1648

8. R_rxn03397, EC 2.1.1.201
   S-Adenosyl-L-methionine + 2-Octaprenyl-6-methoxy-1,4-benzoquinone => H+ + S-Adenosyl-L-homocysteine + 2-Octaprenyl-3-methyl-6-methoxy-1,4-benzoquinone  (cytosol)
   Genes: Photobacterium_phosphoreum_MAG_03__testmultiplegenomes.RAST.CDS.1222

9. 2 Octaprenyl 3 methyl 6 methoxy 1 4 benzoquinone NADPH2 oxygen oxidoreductase, EC 1.14.13.-
   H+ + O2 + NADPH + 2-Octaprenyl-3-methyl-6-methoxy-1,4-benzoquinone => H2O + NADP+ + ocmhmxbq  (cytosol)
   Genes: Photobacterium_phosphoreum_MAG_03__testmultiplegenomes.RAST.CDS.4439

10. R05614, EC 2.1.1.64
   S-Adenosyl-L-methionine + ocmhmxbq <=> H+ + S-Adenosyl-L-homocysteine + Ubiquinone-8  (cytosol)
   Genes: Photobacterium_phosphoreum_MAG_03__testmultiplegenomes.RAST.CDS.3543 or Photobacterium_phosphoreum_MAG_03__testmultiplegenomes.RAST.CDS.3543

11. solanesyl diphosphate 4 hydroxybenzoate nonaprenyltransferase, EC 2.5.1.39
   4-Hydroxybenzoate + atnodp => H+ + Diphosphate + nprnlhb  (cytosol)
   Genes: Photobacterium_phosphoreum_MAG_03__testmultiplegenomes.RAST.CDS.4923

12. chorismate hydroxymutase, EC 5.4.4.2, 5.4.99.6
   Chorismate <=> Isochorismate  (cytosol)
   Genes: Photobacterium_phosphoreum_MAG_03__testmultiplegenomes.RAST.CDS.3105 or Photobacterium_phosphoreum_MAG_03__testmultiplegenomes.RAST.CDS.3105

13. 2 succinyl 5 enolpyruvyl 6 hydroxy 3 cyclohexene 1 carboxylate synthase, EC 2.2.1.9
   H+ + 2-Oxoglutarate + Isochorismate => CO2 + 2s5epchc  (cytosol)
   Genes: Photobacterium_phosphoreum_MAG_03__testmultiplegenomes.RAST.CDS.3104

14. 2 succinyl 6 hydroxy 2 4 cyclohexadiene 1 carboxylate synthase, EC 4.2.99.20
   2s5epchc => Pyruvate + 2-Succinyl-6-hydroxy-2,4-cyclohexadiene-1-carboxylate  (cytosol)
   Genes: Photobacterium_phosphoreum_MAG_03__testmultiplegenomes.RAST.CDS.3103

15. 1R 6R 6 hydroxy 2 succinylcyclohexa 2 4 diene 1 carboxylate hydrolyase 2 succinylbenzoate forming, EC 4.2.1.113
   2-Succinyl-6-hydroxy-2,4-cyclohexadiene-1-carboxylate => H2O + O-Succinylbenzoate  (cytosol)
   Genes: Photobacterium_phosphoreum_MAG_03__testmultiplegenomes.RAST.CDS.3102

16. O Succinylbenzoate CoA ligase AMP forming, EC 6.2.1.26
   ATP + CoA + O-Succinylbenzoate => H+ + Diphosphate + AMP + O-Succinylbenzoyl-CoA  (cytosol)
   Genes: Photobacterium_phosphoreum_MAG_03__testmultiplegenomes.RAST.CDS.3101

17. 4 2 carboxyphenyl 4 oxobutanoyl CoA dehydratase cyclizing, EC 4.1.3.36
   H+ + O-Succinylbenzoyl-CoA => H2O + dhnacoa  (cytosol)
   Genes: Photobacterium_phosphoreum_MAG_03__testmultiplegenomes.RAST.CDS.3819

Genes: Photobacterium_phosphoreum_MAG_03__testmultiplegenomes.RAST.CDS.3660, Photobacterium_phosphoreum_MAG_03__testmultiplegenomes.RAST.CDS.2826, Photobacterium_phosphoreum_MAG_03__testmultiplegenomes.RAST.CDS.3454, Photobacterium_phosphoreum_MAG_03__testmultiplegenomes.RAST.CDS.4924, Photobacterium_phosphoreum_MAG_03__testmultiplegenomes.RAST.CDS.3105, Photobacterium_phosphoreum_MAG_03__testmultiplegenomes.RAST.CDS.3101, Photobacterium_phosphoreum_MAG_03__testmultiplegenomes.RAST.CDS.3102, Photobacterium_phosphoreum_MAG_03__testmultiplegenomes.RAST.CDS.2409, Photobacterium_phosphoreum_MAG_03__testmultiplegenomes.RAST.CDS.1647, Photobacterium_phosphoreum_MAG_03__testmultiplegenomes.RAST.CDS.3543, Photobacterium_phosphoreum_MAG_03__testmultiplegenomes.RAST.CDS.1648, Photobacterium_phosphoreum_MAG_03__testmultiplegenomes.RAST.CDS.1222, Photobacterium_phosphoreum_MAG_03__testmultiplegenomes.RAST.CDS.4923, Photobacterium_phosphoreum_MAG_03__testmultiplegenomes.RAST.CDS.4439, Photobacterium_phosphoreum_MAG_03__testmultiplegenomes.RAST.CDS.3819, Photobacterium_phosphoreum_MAG_03__testmultiplegenomes.RAST.CDS.3104, Photobacterium_phosphoreum_MAG_03__testmultiplegenomes.RAST.CDS.3103

Subsystem: Ubiquinone and other terpenoid-quinone biosynthesis